Lipoprotein biosynthesis (signal peptide cleavage) in Asanoa hainanensis

Class: Protein modification. Proteins placed by automatic annotation (unreviewed entries).

Other members. Genes: lspA (SAMN05421812_108235, A0A239NGK9)
